Amino acid metabolism > biosynthesis > pyruvate family > pyruvate-derived amino acids > acetolactate synthase complex > regulatory subunit
Triticum dicoccoides, MapMan bin assignment (PLAZA 5.0)

Identifier: 4.1.3.2.1.2
Parent bin: Amino acid metabolism > biosynthesis > pyruvate family > pyruvate-derived amino acids > acetolactate synthase complex

Genes assigned to this bin (5):
TRIDC4AG036360 TRIDC4BG013400 TRIDC6AG033810 TRIDC6BG040330 TRIDC6BG050120
